Polypeptide chain elongation in Toxoplasma gondii ME49

Class: Protein biosynthesis. Proteins placed by automatic annotation (unreviewed entries).

Other members. Genes: TGME49_223970 (S8F0C1), TGME49_260170 (S8GCD1)
